A KEGG organism pathway
Organism: Staphylococcus haemolyticus JCSC1435 (Prokaryotes > Bacteria > Bacilli > Staphylococcus)
Projected from a reference pathway through KEGG orthologs, so not all of it need apply to this organism.

[Reactions]
  L-Tyrosine <=> 3-(4-Hydroxyphenyl)pyruvate. L-Tyrosine + 2-Oxoglutarate <=> 3-(4-Hydroxyphenyl)pyruvate + L-Glutamate (R00734, EC 2.6.1.9). Catalysed by histidinol-phosphate aminotransferase: unnamed protein product (SH2169).
  3,4-Dihydroxy-L-phenylalanine => Dopamine. 3,4-Dihydroxy-L-phenylalanine <=> Dopamine + CO2 (R02080, EC 4.1.1.28). Catalysed by aromatic-L-amino-acid/L-tryptophan decarboxylase: unnamed protein product (SH0069).
  L-Tyrosine => Tyramine. L-Tyrosine <=> Tyramine + CO2 (R00736, EC 4.1.1.28). Catalysed by aromatic-L-amino-acid/L-tryptophan decarboxylase: unnamed protein product.
  Succinate semialdehyde => Succinate. Succinate semialdehyde + NAD+ + H2O <=> Succinate + NADH + H+ (R00713, EC 1.2.1.16). Catalysed by succinate-semialdehyde dehydrogenase / glutarate-semialdehyde dehydrogenase: unnamed protein product (SH0214).
  Succinate semialdehyde => Succinate. Succinate semialdehyde + NADP+ + H2O <=> Succinate + NADPH + H+ (R00714, EC 1.2.1.16, 1.2.1.79). Catalysed by succinate-semialdehyde dehydrogenase / glutarate-semialdehyde dehydrogenase: unnamed protein product.
  3,4-Dihydroxyphenylethyleneglycol <=> 3,4-Dihydroxymandelaldehyde. 3,4-Dihydroxyphenylethyleneglycol + NAD+ <=> 3,4-Dihydroxymandelaldehyde + NADH + H+ (R04880, EC 1.1.1.1). Catalysed by alcohol dehydrogenase: adhC (SH0373).

The pathway described above: Tyrosine metabolism - Staphylococcus haemolyticus JCSC1435
KEGG pathway sha00350
Class: Metabolism > Amino acid metabolism
